Glycerolipid metabolism in Chloebia gouldiae

Class: Lipid metabolism. Proteins placed by automatic annotation (unreviewed entries).

Member: diacylglycerol kinase (ATP) (EC 2.7.1.107). Genes: DV515_00015056 (A0A3L8RWB3), DV515_00007033 (A0A3L8SIA3)
  a 1,2-diacyl-sn-glycerol + ATP = a 1,2-diacyl-sn-glycero-3-phosphate + ADP + H(+) [RHEA:10272]
  1,2-di-(9Z-octadecenoyl)-sn-glycerol + ATP = 1,2-di-(9Z-octadecenoyl)-sn-glycero-3-phosphate + ADP + H(+) [RHEA:40327]
Member: diacylglycerol kinase (ATP) (EC 2.7.1.107); ceramide kinase (EC 2.7.1.138); acylglycerol kinase (EC 2.7.1.94). Genes: DV515_00007781 (A0A3L8SGQ8)
  a 1,2-diacyl-sn-glycerol + ATP = a 1,2-diacyl-sn-glycero-3-phosphate + ADP + H(+) [RHEA:10272]
  1,2-di-(9Z-octadecenoyl)-sn-glycerol + ATP = 1,2-di-(9Z-octadecenoyl)-sn-glycero-3-phosphate + ADP + H(+) [RHEA:40327]
  a 2-acylglycerol + ATP = a 2-acyl-sn-glycerol 3-phosphate + ADP + H(+) [RHEA:39847]
  1-hexadecanoyl-sn-glycerol + ATP = 1-hexadecanoyl-sn-glycero-3-phosphate + ADP + H(+) [RHEA:43308]
  N-(hexanoyl)sphing-4-enine + ATP = N-hexanoylsphing-4-enine 1-phosphate + ADP + H(+) [RHEA:43312]
  2-(5Z,8Z,11Z,14Z-eicosatetraenoyl)-glycerol + ATP = 2-(5Z,8Z,11Z,14Z-eicosatetraenoyl)-sn-glycero-3-phosphate + ADP + H(+) [RHEA:43316]
  1-(9Z-octadecenoyl)-sn-glycerol + ATP = 1-(9Z-octadecenoyl)-sn-glycero-3-phosphate + ADP + H(+) [RHEA:41079]
  an N-acylsphing-4-enine + ATP = an N-acylsphing-4-enine 1-phosphate + ADP + H(+) [RHEA:17929]
  a 1-acyl-sn-glycerol + ATP = a 1-acyl-sn-glycero-3-phosphate + ADP + H(+) [RHEA:33747]
  1-(5Z,8Z,11Z,14Z-eicosatetraenoyl)-sn-glycerol + ATP = 1-(5Z,8Z,11Z,14Z-eicosatetraenoyl)-sn-glycero-3-phosphate + ADP + H(+) [RHEA:43328]
  a monoacylglycerol + ATP = a monoacyl-sn-glycero-3-phosphate + ADP + H(+) [RHEA:19293]
Member: diacylglycerol kinase (ATP) (EC 2.7.1.107). Genes: DV515_00007785 (A0A3L8SHJ1)
  a 1,2-diacyl-sn-glycerol + ATP = a 1,2-diacyl-sn-glycero-3-phosphate + ADP + H(+) [RHEA:10272]
  1,2-di-(9Z-octadecenoyl)-sn-glycerol + ATP = 1,2-di-(9Z-octadecenoyl)-sn-glycero-3-phosphate + ADP + H(+) [RHEA:40327]
  1-octadecanoyl-2-(5Z,8Z,11Z,14Z-eicosatetraenoyl)-sn-glycerol + ATP = 1-octadecanoyl-2-(5Z,8Z,11Z,14Z-eicosatetraenoyl)-sn-glycero-3-phosphate + ADP + H(+) [RHEA:40323]
Member: diacylglycerol kinase (ATP) (EC 2.7.1.107); alkylglycerol kinase (EC 2.7.1.93). Genes: DV515_00009239 (A0A3L8SCD5)
  a 1,2-diacyl-sn-glycerol + ATP = a 1,2-diacyl-sn-glycero-3-phosphate + ADP + H(+) [RHEA:10272]
  1,2-di-(9Z-octadecenoyl)-sn-glycerol + ATP = 1,2-di-(9Z-octadecenoyl)-sn-glycero-3-phosphate + ADP + H(+) [RHEA:40327]
  1-octadecanoyl-2-(5Z,8Z,11Z,14Z-eicosatetraenoyl)-sn-glycerol + ATP = 1-octadecanoyl-2-(5Z,8Z,11Z,14Z-eicosatetraenoyl)-sn-glycero-3-phosphate + ADP + H(+) [RHEA:40323]
  1-O-hexadecyl-sn-glycerol + ATP = 1-O-hexadecyl-sn-glycero-3-phosphate + ADP + H(+) [RHEA:41672]
  1-O-hexadecyl-2-acetyl-sn-glycerol + ATP = 1-O-hexadecyl-2-acetyl-sn-glycero-3-phosphate + ADP + H(+) [RHEA:41676]
  1-O-alkyl-2-acyl-sn-glycerol + ATP = 1-O-alkyl-2-acyl-sn-glycero-3-phosphate + ADP + H(+) [RHEA:44072]
  a 1-O-alkyl-sn-glycerol + ATP = a 1-O-alkyl-sn-glycero-3-phosphate + ADP + H(+) [RHEA:16937]
Member: diacylglycerol kinase (ATP) (EC 2.7.1.107). Genes: DV515_00015142 (A0A3L8RW92)
  a 1,2-diacyl-sn-glycerol + ATP = a 1,2-diacyl-sn-glycero-3-phosphate + ADP + H(+) [RHEA:10272]
  1,2-di-(9Z-octadecenoyl)-sn-glycerol + ATP = 1,2-di-(9Z-octadecenoyl)-sn-glycero-3-phosphate + ADP + H(+) [RHEA:40327]
  1-octadecanoyl-2-(5Z,8Z,11Z,14Z-eicosatetraenoyl)-sn-glycerol + ATP = 1-octadecanoyl-2-(5Z,8Z,11Z,14Z-eicosatetraenoyl)-sn-glycero-3-phosphate + ADP + H(+) [RHEA:40323]
  1,2-didecanoyl-sn-glycerol + ATP = 1,2-didecanoyl-sn-glycero-3-phosphate + ADP + H(+) [RHEA:43428]
Member: diacylglycerol kinase (ATP) (EC 2.7.1.107). Genes: DV515_00009872 (A0A3L8SB08)
  a 1,2-diacyl-sn-glycerol + ATP = a 1,2-diacyl-sn-glycero-3-phosphate + ADP + H(+) [RHEA:10272]
  1,2-di-(9Z-octadecenoyl)-sn-glycerol + ATP = 1,2-di-(9Z-octadecenoyl)-sn-glycero-3-phosphate + ADP + H(+) [RHEA:40327]
  1-octadecanoyl-2-(9Z,12Z)-octadecadienoyl-sn-glycerol + ATP = 1-octadecanoyl-2-(9Z,12Z-octadecadienoyl)-sn-glycero-3-phosphate + ADP + H(+) [RHEA:40339]
  1-eicosanoyl-2-(5Z,8Z,11Z,14Z)-eicosatetraenoyl-sn-glycerol + ATP = 1-eicosanoyl-2-(5Z,8Z,11Z,14Z)-eicosatetraenoyl-sn-glycero-3-phosphate + ADP + H(+) [RHEA:40331]
  1,2-di-(5Z,8Z,11Z,14Z)-eicosatetraenoyl-sn-glycerol + ATP = 1,2-di-(5Z,8Z,11Z,14Z)-eicosatetraenoyl-sn-glycero-3-phosphate + ADP + H(+) [RHEA:40351]
  1-hexadecanoyl-2-(5Z,8Z,11Z,14Z-eicosatetraenoyl)-sn-glycerol + ATP = 1-hexadecanoyl-2-(5Z,8Z,11Z,14Z-eicosatetraenoyl)-sn-glycero-3-phosphate + ADP + H(+) [RHEA:40335]
  1,2-di-(9Z,12Z-octadecadienoyl)-sn-glycerol + ATP = 1,2-di-(9Z,12Z-octadecadienoyl)-sn-glycero-3-phosphate + ADP + H(+) [RHEA:40355]
Member: diacylglycerol kinase (ATP) (EC 2.7.1.107). Genes: DV515_00003273 (A0A3L8SU79)
  1,2-di-(9Z-octadecenoyl)-sn-glycerol + ATP = 1,2-di-(9Z-octadecenoyl)-sn-glycero-3-phosphate + ADP + H(+) [RHEA:40327]
  a 1,2-diacyl-sn-glycerol + ATP = a 1,2-diacyl-sn-glycero-3-phosphate + ADP + H(+) [RHEA:10272]
Member: diacylglycerol kinase (ATP) (EC 2.7.1.107). Genes: DV515_00002324 (A0A3L8SVE0)
  1,2-di-(9Z-octadecenoyl)-sn-glycerol + ATP = 1,2-di-(9Z-octadecenoyl)-sn-glycero-3-phosphate + ADP + H(+) [RHEA:40327]
  a 1,2-diacyl-sn-glycerol + ATP = a 1,2-diacyl-sn-glycero-3-phosphate + ADP + H(+) [RHEA:10272]
  1-octadecanoyl-2-(5Z,8Z,11Z,14Z-eicosatetraenoyl)-sn-glycerol + ATP = 1-octadecanoyl-2-(5Z,8Z,11Z,14Z-eicosatetraenoyl)-sn-glycero-3-phosphate + ADP + H(+) [RHEA:40323]
